Phosphatidylinositol signaling system - Aspergillus luchuensis
KEGG pathway aluc04070
Organism: Aspergillus luchuensis (Eukaryotes > Fungi > Ascomycetes > Eurotiomycetes)
Genes are placed on KEGG's reference pathway by orthology. The organism may not use every step.
Class: Environmental Information Processing > Signal transduction

## Reactions
1D-myo-Inositol 3-phosphate => myo-Inositol. 1D-myo-Inositol 3-phosphate + H2O <=> myo-Inositol + Orthophosphate (R01187, EC 3.1.3.25). Catalysed by myo-inositol-1(or 4)-monophosphatase: AKAW2_50768S, AKAW2_20200A.
myo-Inositol + CDP-diacylglycerol => 1-Phosphatidyl-D-myo-inositol. CDP-diacylglycerol + myo-Inositol <=> CMP + 1-Phosphatidyl-D-myo-inositol (R01802, EC 2.7.8.11). Catalysed by CDP-diacylglycerol--inositol 3-phosphatidyltransferase: PIS1 (AKAW2_10228S).
1-Phosphatidyl-D-myo-inositol => 1,2-Diacyl-sn-glycerol + Inositol 1-phosphate. 1-Phosphatidyl-D-myo-inositol + H2O <=> Inositol 1-phosphate + 1,2-Diacyl-sn-glycerol (R03332, EC 3.1.4.11). Catalysed by phosphatidylinositol phospholipase C, delta: PLC1 (AKAW2_30456A).
Inositol 1-phosphate => myo-Inositol. Inositol 1-phosphate + H2O <=> myo-Inositol + Orthophosphate (R01185, EC 3.1.3.25). Catalysed by myo-inositol-1(or 4)-monophosphatase: AKAW2_50768S, AKAW2_20200A.
Phosphatidate => CDP-diacylglycerol. CTP + Phosphatidate <=> Diphosphate + CDP-diacylglycerol (R01799, EC 2.7.7.41). Catalysed by phosphatidate cytidylyltransferase: AKAW2_11336A.
1-Phosphatidyl-D-myo-inositol => 1-Phosphatidyl-1D-myo-inositol 4-phosphate. ATP + 1-Phosphatidyl-D-myo-inositol <=> ADP + 1-Phosphatidyl-1D-myo-inositol 4-phosphate (R03361, EC 2.7.1.67). Catalysed by phosphatidylinositol 4-kinase A: STT4 (AKAW2_20182A); phosphatidylinositol 4-kinase type 2: LSB6 (AKAW2_21427S).
1-Phosphatidyl-1D-myo-inositol 4-phosphate => 1-Phosphatidyl-D-myo-inositol 4,5-bisphosphate. ATP + 1-Phosphatidyl-1D-myo-inositol 4-phosphate <=> ADP + 1-Phosphatidyl-D-myo-inositol 4,5-bisphosphate (R03469, EC 2.7.1.68). Catalysed by 1-phosphatidylinositol-4-phosphate 5-kinase: MSS4 (AKAW2_80898A).
1-Phosphatidyl-D-myo-inositol 4,5-bisphosphate => D-myo-Inositol 1,4,5-trisphosphate + 1,2-Diacyl-sn-glycerol. 1-Phosphatidyl-D-myo-inositol 4,5-bisphosphate + H2O <=> D-myo-Inositol 1,4,5-trisphosphate + 1,2-Diacyl-sn-glycerol (R03435, EC 3.1.4.11). Catalysed by phosphatidylinositol phospholipase C, delta: PLC1.
myo-Inositol 4-phosphate => myo-Inositol. myo-Inositol 4-phosphate + H2O <=> myo-Inositol + Orthophosphate (R01186, EC 3.1.3.25). Catalysed by myo-inositol-1(or 4)-monophosphatase: AKAW2_50768S, AKAW2_20200A.
1D-myo-Inositol 1,3,4,6-tetrakisphosphate => 1D-myo-Inositol 1,3,4,5,6-pentakisphosphate. ATP + 1D-myo-Inositol 1,3,4,6-tetrakisphosphate <=> ADP + 1D-myo-Inositol 1,3,4,5,6-pentakisphosphate (R03478, EC 2.7.1.140). Catalysed by inositol-polyphosphate multikinase: AKAW2_31148S.
1D-myo-Inositol 1,3,4,5,6-pentakisphosphate => Phytic acid. Phytic acid + ADP <=> 1D-myo-Inositol 1,3,4,5,6-pentakisphosphate + ATP (R05202, EC 2.7.1.158). Catalysed by inositol-pentakisphosphate 2-kinase: IPK1 (AKAW2_30292S).
Phytic acid => 1-Diphosinositol pentakisphosphate. ATP + Phytic acid <=> ADP + 1-Diphosinositol pentakisphosphate (R05799, EC 2.7.4.24). Catalysed by inositol-hexakisphosphate/diphosphoinositol-pentakisphosphate 1-kinase: AKAW2_20197S.
1-Diphosinositol pentakisphosphate => 1D-myo-Inositol 1,5-bis(diphosphate) 2,3,4,6-tetrakisphosphate. ATP + 1-Diphosinositol pentakisphosphate <=> ADP + 1D-myo-Inositol 1,5-bis(diphosphate) 2,3,4,6-tetrakisphosphate (R10548, EC 2.7.4.21). Catalysed by inositol-hexakisphosphate 5-kinase: AKAW2_41111A.
Phytic acid => 5-PP-InsP5. ATP + Phytic acid <=> ADP + 5-PP-InsP5 (R09087, EC 2.7.4.21). Catalysed by inositol-hexakisphosphate 5-kinase: AKAW2_41111A.
5-PP-InsP5 => 1D-myo-Inositol 1,5-bis(diphosphate) 2,3,4,6-tetrakisphosphate. ATP + 5-PP-InsP5 <=> ADP + 1D-myo-Inositol 1,5-bis(diphosphate) 2,3,4,6-tetrakisphosphate (R08964, EC 2.7.4.24). Catalysed by inositol-hexakisphosphate/diphosphoinositol-pentakisphosphate 1-kinase: AKAW2_20197S.
1D-myo-Inositol 1,3,4,5-tetrakisphosphate => 1D-myo-Inositol 1,3,4,5,6-pentakisphosphate. ATP + 1D-myo-Inositol 1,3,4,5-tetrakisphosphate <=> ADP + 1D-myo-Inositol 1,3,4,5,6-pentakisphosphate (R10953, EC 2.7.1.151). Catalysed by inositol-polyphosphate multikinase: AKAW2_31148S.
D-myo-Inositol 1,4,5-trisphosphate => 1D-myo-Inositol 1,4,5,6-tetrakisphosphate. ATP + D-myo-Inositol 1,4,5-trisphosphate <=> ADP + 1D-myo-Inositol 1,4,5,6-tetrakisphosphate (R05800, EC 2.7.1.151). Catalysed by inositol-polyphosphate multikinase: AKAW2_31148S.
1D-myo-Inositol 1,4,5,6-tetrakisphosphate => 1D-myo-Inositol 1,3,4,5,6-pentakisphosphate. ATP + 1D-myo-Inositol 1,4,5,6-tetrakisphosphate <=> ADP + 1D-myo-Inositol 1,3,4,5,6-pentakisphosphate (R05801, EC 2.7.1.151). Catalysed by inositol-polyphosphate multikinase: AKAW2_31148S.
1-Phosphatidyl-D-myo-inositol 4,5-bisphosphate => 1-Phosphatidyl-1D-myo-inositol 4-phosphate. 1-Phosphatidyl-D-myo-inositol 4,5-bisphosphate + H2O <=> 1-Phosphatidyl-1D-myo-inositol 4-phosphate + Orthophosphate (R04404, EC 3.1.3.36). Catalysed by inositol polyphosphate 5-phosphatase INPP5B/F: AKAW2_50785S; synaptojanin: INP52 (AKAW2_20190S).
1-Phosphatidyl-D-myo-inositol => 1-Phosphatidyl-1D-myo-inositol 3-phosphate. ATP + 1-Phosphatidyl-D-myo-inositol <=> ADP + 1-Phosphatidyl-1D-myo-inositol 3-phosphate (R03362, EC 2.7.1.137). Catalysed by phosphatidylinositol 3-kinase: VPS34 (AKAW2_11732S).
1-Phosphatidyl-1D-myo-inositol 3-phosphate => 1-Phosphatidyl-1D-myo-inositol 3,5-bisphosphate. ATP + 1-Phosphatidyl-1D-myo-inositol 3-phosphate <=> ADP + 1-Phosphatidyl-1D-myo-inositol 3,5-bisphosphate (R05802, EC 2.7.1.150). Catalysed by 1-phosphatidylinositol-3-phosphate 5-kinase: FAB1 (AKAW2_11393A).
1-Phosphatidyl-1D-myo-inositol 3,5-bisphosphate => 1-Phosphatidyl-1D-myo-inositol 5-phosphate. 1-Phosphatidyl-1D-myo-inositol 3,5-bisphosphate + H2O <=> 1-Phosphatidyl-1D-myo-inositol 5-phosphate + Orthophosphate (R10928, EC 3.1.3.95). Catalysed by myotubularin-related protein 6/7/8: AKAW2_31256S.
Phosphatidylinositol-3,4,5-trisphosphate => 1-Phosphatidyl-1D-myo-inositol 3,4-bisphosphate. Phosphatidylinositol-3,4,5-trisphosphate + H2O <=> 1-Phosphatidyl-1D-myo-inositol 3,4-bisphosphate + Orthophosphate (R09827, EC 3.1.3.36). Catalysed by inositol polyphosphate 5-phosphatase INPP5B/F: AKAW2_50785S; synaptojanin: INP52.
1-Phosphatidyl-1D-myo-inositol 4-phosphate => 1,2-Diacyl-sn-glycerol + 1D-myo-Inositol 1,4-bisphosphate. 1-Phosphatidyl-1D-myo-inositol 4-phosphate + H2O <=> 1D-myo-Inositol 1,4-bisphosphate + 1,2-Diacyl-sn-glycerol (R10952, EC 3.1.4.11). Catalysed by phosphatidylinositol phospholipase C, delta: PLC1.
1-Phosphatidyl-1D-myo-inositol 4-phosphate => 1-Phosphatidyl-D-myo-inositol. 1-Phosphatidyl-1D-myo-inositol 4-phosphate + H2O <=> 1-Phosphatidyl-D-myo-inositol + Orthophosphate (R11680, EC 3.1.3.-). Catalysed by phosphatidylinositol 4-phosphatase: AKAW2_51277S.
1-Phosphatidyl-D-myo-inositol => 1-Phosphatidyl-1D-myo-inositol 5-phosphate. ATP + 1-Phosphatidyl-D-myo-inositol <=> ADP + 1-Phosphatidyl-1D-myo-inositol 5-phosphate (R10951, EC 2.7.1.150). Catalysed by 1-phosphatidylinositol-3-phosphate 5-kinase: FAB1.

## Other genes on the map
PKC1 (AKAW2_31338A): serine/threonine kinase [K02677; EC 2.7.11.13]
CAM1 (AKAW2_30304S): translation elongation factor EF1B gamma [K02183]
